Organism: Micromonas commoda
Source: MapMan bin assignment (PLAZA 5.0)

Genes assigned to this bin (1):
- MCO09G094

MapMan bin: Vesicle trafficking > post-Golgi trafficking > clathrin coated vesicle (CCV) machinery > AP-1 trans-Golgi network cargo adaptor complex > medium subunit mu (AP1M)
Identifier: 22.3.1.2.3
Parent bin: Vesicle trafficking > post-Golgi trafficking > clathrin coated vesicle (CCV) machinery > AP-1 trans-Golgi network cargo adaptor complex
